Organism: Idiomarina xiamenensis 10-D-4. Proteins placed by automatic annotation (unreviewed entries).

Sub-pathway: dimethylallyl diphosphate from (2E)-4-hydroxy-3-methylbutenyl diphosphate
Step 1 of 1: 4-hydroxy-3-methylbut-2-enyl diphosphate reductase (EC 1.17.7.4). Genes: ispH (A10D4_11469, K2KT66)
  isopentenyl diphosphate + 2 oxidized [2Fe-2S]-[ferredoxin] + H2O = (2E)-4-hydroxy-3-methylbut-2-enyl diphosphate + 2 reduced [2Fe-2S]-[ferredoxin] + 2 H(+) [RHEA:24488]
  dimethylallyl diphosphate + 2 oxidized [2Fe-2S]-[ferredoxin] + H2O = (2E)-4-hydroxy-3-methylbut-2-enyl diphosphate + 2 reduced [2Fe-2S]-[ferredoxin] + 2 H(+) [RHEA:24825]

Sub-pathway: dimethylallyl diphosphate from isopentenyl diphosphate
Step 1 of 1: isopentenyl-diphosphate Delta-isomerase (EC 5.3.3.2). Genes: idi (A10D4_08427, K2K6Y2)
  isopentenyl diphosphate = dimethylallyl diphosphate [RHEA:23284]

Pathway: dimethylallyl diphosphate biosynthesis (isoprenoid biosynthesis) in Idiomarina xiamenensis 10-D-4.
